A KEGG organism pathway
Organism: Shewanella dokdonensis (Prokaryotes > Bacteria > other Gammaproteobacteria > Shewanella)
The steps and any description are KEGG's general ones. This genome's genes are matched to them by orthology.

Reaction sequence 1 (genes listed for only part of it):
Step 1: Palmitoyl-CoA => trans-Hexadec-2-enoyl-CoA. Palmitoyl-CoA + FAD <=> trans-Hexadec-2-enoyl-CoA + FADH2 (R01279, EC 1.3.99.-). Catalysed by acyl-CoA dehydrogenase: KHX94_17765, fadE (KHX94_19065).
Step 2: trans-Hexadec-2-enoyl-CoA <=> (S)-3-Hydroxyhexadecanoyl-CoA. (S)-3-Hydroxyhexadecanoyl-CoA <=> trans-Hexadec-2-enoyl-CoA + H2O (R04738, EC 4.2.1.17). Catalysed by 3-hydroxyacyl-CoA dehydrogenase / enoyl-CoA hydratase / 3-hydroxybutyryl-CoA epimerase / enoyl-CoA isomerase: fadB (KHX94_08585).
Step 3: (S)-3-Hydroxyhexadecanoyl-CoA <=> 3-Oxopalmitoyl-CoA. (S)-3-Hydroxyhexadecanoyl-CoA + NAD+ <=> 3-Oxopalmitoyl-CoA + NADH + H+ (R04737, EC 1.1.1.35). Catalysed by 3-hydroxyacyl-CoA dehydrogenase / enoyl-CoA hydratase / 3-hydroxybutyryl-CoA epimerase / enoyl-CoA isomerase: fadB.
Step 4: 3-Oxopalmitoyl-CoA <=> Tetradecanoyl-CoA + Acetyl-CoA. Tetradecanoyl-CoA + Acetyl-CoA <=> CoA + 3-Oxopalmitoyl-CoA (R03991, EC 2.3.1.16). Catalysed by acetyl-CoA acyltransferase: fadA (KHX94_08590), fadI (KHX94_17115).
Step 5: Tetradecanoyl-CoA => trans-Tetradec-2-enoyl-CoA. Tetradecanoyl-CoA + FAD <=> trans-Tetradec-2-enoyl-CoA + FADH2 (R03990, EC 1.3.99.-). Catalysed by acyl-CoA dehydrogenase: KHX94_17765, fadE.
Step 6: trans-Tetradec-2-enoyl-CoA <=> (S)-3-Hydroxytetradecanoyl-CoA. (S)-3-Hydroxytetradecanoyl-CoA <=> trans-Tetradec-2-enoyl-CoA + H2O (R04740, EC 4.2.1.17). Catalysed by 3-hydroxyacyl-CoA dehydrogenase / enoyl-CoA hydratase / 3-hydroxybutyryl-CoA epimerase / enoyl-CoA isomerase: fadB.
Step 7: (S)-3-Hydroxytetradecanoyl-CoA <=> 3-Oxotetradecanoyl-CoA. (S)-3-Hydroxytetradecanoyl-CoA + NAD+ <=> 3-Oxotetradecanoyl-CoA + NADH (R04739, EC 1.1.1.35). Catalysed by 3-hydroxyacyl-CoA dehydrogenase / enoyl-CoA hydratase / 3-hydroxybutyryl-CoA epimerase / enoyl-CoA isomerase: fadB.
Step 8: 3-Oxotetradecanoyl-CoA <=> Lauroyl-CoA + Acetyl-CoA. Lauroyl-CoA + Acetyl-CoA <=> CoA + 3-Oxotetradecanoyl-CoA (R03858, EC 2.3.1.16). Catalysed by acetyl-CoA acyltransferase: fadA, fadI.
Step 9: Lauroyl-CoA => 2-trans-Dodecenoyl-CoA. Lauroyl-CoA + FAD <=> 2-trans-Dodecenoyl-CoA + FADH2 (R03857, EC 1.3.99.-). Catalysed by acyl-CoA dehydrogenase: KHX94_17765, fadE.
Step 10: 2-trans-Dodecenoyl-CoA <=> (S)-3-Hydroxydodecanoyl-CoA. (S)-3-Hydroxydodecanoyl-CoA <=> 2-trans-Dodecenoyl-CoA + H2O (R04170, EC 4.2.1.17). Catalysed by 3-hydroxyacyl-CoA dehydrogenase / enoyl-CoA hydratase / 3-hydroxybutyryl-CoA epimerase / enoyl-CoA isomerase: fadB.
Step 11: (S)-3-Hydroxydodecanoyl-CoA <=> 3-Oxododecanoyl-CoA. (S)-3-Hydroxydodecanoyl-CoA + NAD+ <=> 3-Oxododecanoyl-CoA + NADH + H+ (R04741, EC 1.1.1.35). Catalysed by 3-hydroxyacyl-CoA dehydrogenase / enoyl-CoA hydratase / 3-hydroxybutyryl-CoA epimerase / enoyl-CoA isomerase: fadB.
Step 12: 3-Oxododecanoyl-CoA <=> Decanoyl-CoA + Acetyl-CoA. Decanoyl-CoA + Acetyl-CoA <=> CoA + 3-Oxododecanoyl-CoA (R04742, EC 2.3.1.16). Catalysed by acetyl-CoA acyltransferase: fadA, fadI.
Step 13: Decanoyl-CoA => trans-Dec-2-enoyl-CoA. Decanoyl-CoA + FAD <=> trans-Dec-2-enoyl-CoA + FADH2 (R04754, EC 1.3.99.-). Catalysed by acyl-CoA dehydrogenase: KHX94_17765, fadE.
Step 14: trans-Dec-2-enoyl-CoA <=> (S)-Hydroxydecanoyl-CoA. (S)-Hydroxydecanoyl-CoA <=> trans-Dec-2-enoyl-CoA + H2O (R04744, EC 4.2.1.17). Catalysed by 3-hydroxyacyl-CoA dehydrogenase / enoyl-CoA hydratase / 3-hydroxybutyryl-CoA epimerase / enoyl-CoA isomerase: fadB.
Step 15: (S)-Hydroxydecanoyl-CoA <=> 3-Oxodecanoyl-CoA. Reaction R04743. No gene is listed for this step.
Step 16: 3-Oxodecanoyl-CoA <=> Octanoyl-CoA + Acetyl-CoA. Octanoyl-CoA + Acetyl-CoA <=> CoA + 3-Oxodecanoyl-CoA (R03778, EC 2.3.1.16). Catalysed by acetyl-CoA acyltransferase: fadA, fadI.
Step 17: Octanoyl-CoA => trans-Oct-2-enoyl-CoA. Octanoyl-CoA + FAD <=> trans-Oct-2-enoyl-CoA + FADH2 (R03777, EC 1.3.99.-). Catalysed by acyl-CoA dehydrogenase: KHX94_17765, fadE.
Step 18: trans-Oct-2-enoyl-CoA <=> (S)-3-Hydroxyoctanoyl-CoA. (S)-3-Hydroxyoctanoyl-CoA <=> trans-Oct-2-enoyl-CoA + H2O (R04746, EC 4.2.1.17). Catalysed by 3-hydroxyacyl-CoA dehydrogenase / enoyl-CoA hydratase / 3-hydroxybutyryl-CoA epimerase / enoyl-CoA isomerase: fadB.
Step 19: (S)-3-Hydroxyoctanoyl-CoA <=> 3-Oxooctanoyl-CoA. (S)-3-Hydroxyoctanoyl-CoA + NAD+ <=> 3-Oxooctanoyl-CoA + NADH + H+ (R04745, EC 1.1.1.35). Catalysed by 3-hydroxyacyl-CoA dehydrogenase / enoyl-CoA hydratase / 3-hydroxybutyryl-CoA epimerase / enoyl-CoA isomerase: fadB.
Step 20: 3-Oxooctanoyl-CoA <=> Hexanoyl-CoA + Acetyl-CoA. Hexanoyl-CoA + Acetyl-CoA <=> CoA + 3-Oxooctanoyl-CoA (R04747, EC 2.3.1.16). Catalysed by acetyl-CoA acyltransferase: fadA, fadI.
Step 21: Hexanoyl-CoA => trans-Hex-2-enoyl-CoA. Hexanoyl-CoA + FAD <=> trans-Hex-2-enoyl-CoA + FADH2 (R04751, EC 1.3.99.-). Catalysed by acyl-CoA dehydrogenase: KHX94_17765, fadE.
Step 22: trans-Hex-2-enoyl-CoA <=> (S)-Hydroxyhexanoyl-CoA. (S)-Hydroxyhexanoyl-CoA <=> trans-Hex-2-enoyl-CoA + H2O (R04749, EC 4.2.1.17). Catalysed by 3-hydroxyacyl-CoA dehydrogenase / enoyl-CoA hydratase / 3-hydroxybutyryl-CoA epimerase / enoyl-CoA isomerase: fadB.
Step 23: (S)-Hydroxyhexanoyl-CoA <=> 3-Oxohexanoyl-CoA. (S)-Hydroxyhexanoyl-CoA + NAD+ <=> 3-Oxohexanoyl-CoA + NADH + H+ (R04748, EC 1.1.1.35). Catalysed by 3-hydroxyacyl-CoA dehydrogenase / enoyl-CoA hydratase / 3-hydroxybutyryl-CoA epimerase / enoyl-CoA isomerase: fadB.
Step 24: 3-Oxohexanoyl-CoA <=> Butanoyl-CoA + Acetyl-CoA. Acetyl-CoA + Butanoyl-CoA <=> CoA + 3-Oxohexanoyl-CoA (R01177, EC 2.3.1.16). Catalysed by acetyl-CoA acyltransferase: fadA, fadI.
Step 25: Butanoyl-CoA => Crotonoyl-CoA. Butanoyl-CoA + FAD <=> FADH2 + Crotonoyl-CoA (R01175, EC 1.3.99.-). Catalysed by acyl-CoA dehydrogenase: KHX94_17765, fadE.
Step 26: Crotonoyl-CoA <=> (S)-3-Hydroxybutanoyl-CoA. (S)-3-Hydroxybutanoyl-CoA <=> Crotonoyl-CoA + H2O (R03026, EC 4.2.1.17). Catalysed by 3-hydroxyacyl-CoA dehydrogenase / enoyl-CoA hydratase / 3-hydroxybutyryl-CoA epimerase / enoyl-CoA isomerase: fadB.
Step 27: (S)-3-Hydroxybutanoyl-CoA <=> Acetoacetyl-CoA. (S)-3-Hydroxybutanoyl-CoA + NAD+ <=> Acetoacetyl-CoA + NADH + H+ (R01975, EC 1.1.1.35). Catalysed by 3-hydroxyacyl-CoA dehydrogenase / enoyl-CoA hydratase / 3-hydroxybutyryl-CoA epimerase / enoyl-CoA isomerase: fadB.
Step 28: Acetoacetyl-CoA <=> Acetyl-CoA. 2 Acetyl-CoA <=> CoA + Acetoacetyl-CoA (R00238, EC 2.3.1.16). Catalysed by acetyl-CoA acyltransferase: fadA, fadI.

Further reactions:
* Hexadecanoic acid <=> Palmitoyl-CoA. ATP + Hexadecanoic acid + CoA <=> AMP + Palmitoyl-CoA + Diphosphate (R01280, EC 6.2.1.3). Catalysed by long-chain-fatty-acid---CoA ligase: KHX94_10155.
* (S)-3-Hydroxybutanoyl-CoA <=> (R)-3-Hydroxybutanoyl-CoA (R03276, EC 5.1.2.3). Catalysed by 3-hydroxyacyl-CoA dehydrogenase / enoyl-CoA hydratase / 3-hydroxybutyryl-CoA epimerase / enoyl-CoA isomerase: fadB.
* cis,cis-3,6-Dodecadienoyl-CoA <=> trans,cis-Lauro-2,6-dienoyl-CoA (R04756, EC 5.3.3.8). Catalysed by 3-hydroxyacyl-CoA dehydrogenase / enoyl-CoA hydratase / 3-hydroxybutyryl-CoA epimerase / enoyl-CoA isomerase: fadB.
* Primary alcohol <=> Aldehyde. Primary alcohol + NAD+ <=> Aldehyde + NADH + H+ (R00623, EC 1.1.1.1). Catalysed by alcohol dehydrogenase: yiaY (KHX94_04355).

This pathway is Fatty acid degradation - Shewanella dokdonensis.
KEGG pathway sdk00071
Class: Metabolism > Lipid metabolism

Modules complete in this genome:
* beta-Oxidation, acyl-CoA synthesis (M00086)
* beta-Oxidation (M00087)
